A KEGG organism pathway
Organism: Cebidichthys violaceus (monkeyface prickleback) (Eukaryotes > Animals > Fishes > other Teleostei)
Derived from the reference map by orthology, which does not show that the pathway is active here.

Genes:
  srp14 (137880509): signal recognition particle subunit SRP14 [K03104]
  srp19 (137866856): signal recognition particle subunit SRP19 [K03105]
  srp54 (137892237): (RefSeq) signal recognition particle subunit SRP54 [K03106; EC 3.6.5.4]
  srp68 (137884885): signal recognition particle subunit SRP68 [K03107]
  srp72 (137875126): signal recognition particle subunit SRP72 [K03108]
  srp9 (137871148): signal recognition particle subunit SRP9 [K03109]
  oxa1l (137885864): YidC/Oxa1 family membrane protein insertase [K03217]
  sec61g (137871786): protein transport protein SEC61 subunit gamma and related proteins [K07342]
  sec61b (137891526): protein transport protein SEC61 subunit beta [K09481]
  hspa5 (137869112): (RefSeq) endoplasmic reticulum chaperone BiP [K09490; EC 5.6.1.10]
  sec63 (137871160): translocation protein SEC63 [K09540]
  immp1l (137887636): mitochondrial inner membrane protease subunit 1 [K09647; EC 3.4.21.-]
  137878802: mitochondrial inner membrane protease subunit 2 [K09648; EC 3.4.21.-]
  sec61a1a (137873625): protein transport protein SEC61 subunit alpha [K10956]
  137879502: protein transport protein SEC61 subunit alpha [K10956]
  srprb (137873389): signal recognition particle receptor subunit beta [K12272]
  sec62 (137892561): translocation protein SEC62 [K12275]
  spcs1 (137879339): signal peptidase complex subunit 1 [K12946; EC 3.4.-.-]
  spcs2 (137868382): signal peptidase complex subunit 2 [K12947; EC 3.4.-.-]
  spcs3 (137885397): signal peptidase complex subunit 3 [K12948; EC 3.4.-.-]
  sec11a (137887772): (RefSeq) signal peptidase complex catalytic subunit SEC11A [K13280; EC 3.4.21.89]
  srpra (137870274): signal recognition particle receptor subunit alpha [K13431]
  137870492: small glutamine-rich tetratricopeptide repeat-containing protein alpha [K16365]
  ubl4a (137867332): ubiquitin-like protein 4 [K23388]
  bag6l (137872533): large proline-rich protein BAG6 [K23390]
  137890847: large proline-rich protein BAG6 [K23390]

The pathway described above: Protein export - Cebidichthys violaceus (monkeyface prickleback)
KEGG pathway cve03060
Class: Genetic Information Processing > Folding, sorting and degradation
